L-kynurenine degradation in Octadecabacter ascidiaceicola

Class: Amino-acid degradation. Proteins placed by automatic annotation (unreviewed entries).

Sub-pathway: L-alanine and anthranilate from L-kynurenine
Step 1 of 1: kynureninase (EC 3.7.1.3). Genes: kynU (OCA8868_03064, A0A238KP53)
  3-hydroxy-L-kynurenine + H2O = 3-hydroxyanthranilate + L-alanine + H(+) [RHEA:25143]
  L-kynurenine + H2O = anthranilate + L-alanine + H(+) [RHEA:16813]
